One subsystem of EMBL GEMs Marinomonas mediterranea MMB 1, a genome-scale metabolic model of Marinomonas mediterranea MMB 1: 6 reactions and 6 genes.
The model file names no subsystems; reactions are grouped by the subsystem or pathway that their identifiers have in BiGG, VMH, KEGG or MetaCyc, so a group may be only a fragment of its pathway.

- NAD+ + Benzyl alcohol ⇌ H+ + NADH + Benzaldehyde in the cytosol. Benzyl alcohol dehydrogenase (EC 1.1.1.90), encoded by WP_013662948.1.
- H2O + NAD+ + Benzaldehyde → 2 H+ + NADH + Benzoate in the cytosol. Benzaldehyde dehydrogenase (EC 1.2.1.29), encoded by WP_013663080.1 or WP_013663159.1.
- 4 H+ + Succinyl-CoA + Benzoate ⇌ Succinate + Benzoyl-CoA in the cytosol. Succinyl:benzoate CoA transferase, encoded by WP_013662692.1.
- 4-Hydroxybenzoate + Succinyl-CoA ⇌ Succinate + 4 hydroxybenoyl CoA in the cytosol. Succinyl:4-hydroxybenzoate CoA transferase, encoded by WP_013662692.1.
- P-Cresol [periplasm] ⇌ P-Cresol [extracellular space]. P-cresol transport vis diffusion (extra-organism to periplasm), encoded by WP_013662828.1.
- H2O + NAD+ + 4-Hydroxybenzaldehyde → 4-Hydroxybenzoate + 2 H+ + NADH in the cytosol. VNDH 2 (EC 1.2.1.64), encoded by WP_013660821.1 or WP_013663080.1.

Genes: WP_013662948.1, WP_013663080.1, WP_013663159.1, WP_013662828.1, WP_013662692.1, WP_013660821.1

Subsystem: Aromatic Compound degradation